Chlorella Ohadii GEM (fayazsoleymani/c_ohadii_GEM): purine nucleobases degradation II (anaerobic)
Organism: Chlorella ohadii
10 reactions and 8 genes.
The model file names no subsystems; reactions are grouped by the subsystem or pathway that their identifiers have in BiGG, VMH, KEGG or MetaCyc, so a group may be only a fragment of its pathway.

1. pyruvate:ferredoxin oxidoreductase;pyruvate synthase;pyruvate-ferredoxin oxidoreductase;pyruvate ferredoxin oxidoreductase (PYRUFLAVREDUCT-RXN), EC 1.2.7.1
   CoA + pyruvate + 2 Oxidized-ferredoxins -> acetyl-CoA + CO2 + H+ + 2 Reduced-ferredoxins  (cytoplasm)
   Genes: KAI7839640.1
   KEGG R01196

2. 10-formyltetrahydrofolate hydrolase;formyltetrahydrofolate deformylase (FORMYLTHFDEFORMYL-RXN), EC 3.5.1.10
   FORMYL-THF-GLU-N + H2O -> H+ + THF-GLU-N + formate  (mitochondrion)
   Genes: KAI7842471.1
   KEGG R00944

3. serine hydroxymethyltransferase;5,10-methylenetetrahydrofolate:glycine hydroxymethyltransferase (arm_GLYOHMETRANS-RXN), EC 2.1.2.1
   THF-GLU-N [mitochondrion] + L-serine [mitochondrion] -> pmet_GLYOHMETRANS-RXN [0]
   Genes: (KAI7836287.1 and KAI7846072.1) or KAI7844416.1
   KEGG R00945 Closed in the default model.

4. RXN-15124
   2-aminoprop-2-enoate -> 2-iminopropanoate  (cytoplasm)
   KEGG R11100

5. methenyltetrahydrofolate cyclohydrolase;methenyl tetrahydrofolate cyclohydrolase;5,10-methenyl-tetrahydropteroyl-[gamma-Glu] 5-hydrolase (decyclizing);5,10-methenyltetrahydrofolate 5-hydrolase (decyclizing) (dRXN_METHENYLTHFCYCLOHYDRO-RXN_CYTOPLASM_r)
   H+ + FORMYL-THF-GLU-N -> 5-10-METHENYL-THF-GLU-N + H2O  (cytoplasm)
   Genes: KAI7838192.1 and KAI7845704.1

6. NADP-dependent methylenetetrahydrofolate dehydrogenase;NADP+-dependent methylenetetrahydrofolate dehydrogenase;NADP-dependent methylene tetrahydrofolate dehydrogenase;5,10-methylenetetrahydrofolate:NADP+ oxidoreductase (dRXN_METHYLENETHFDEHYDROG-NADP-RXN_CYTOPLASM_r)
   5-10-METHENYL-THF-GLU-N + NADPH -> METHYLENE-THF-GLU-N + NADP+  (cytoplasm)
   Genes: KAI7838192.1 and KAI7845704.1

7. serine hydroxymethyltransferase;5,10-methylenetetrahydrofolate:glycine hydroxymethyltransferase_cytoplasm (dRXN_GLYOHMETRANS-RXN_CYTOPLASM_r)
   glycine + METHYLENE-THF-GLU-N + H2O -> L-serine + THF-GLU-N  (cytoplasm)
   Genes: KAI7844416.1 or KAI7836287.1

8. methenyltetrahydrofolate cyclohydrolase;methenyl tetrahydrofolate cyclohydrolase;5,10-methenyl-tetrahydropteroyl-[gamma-Glu] 5-hydrolase (decyclizing);5,10-methenyltetrahydrofolate 5-hydrolase (decyclizing)_mitochondrion (dRXN_METHENYLTHFCYCLOHYDRO-RXN_MITOCHONDRION_r)
   FORMYL-THF-GLU-N + H+ -> H2O + 5-10-METHENYL-THF-GLU-N  (mitochondrion)
   Genes: KAI7845206.1

9. NADP-dependent methylenetetrahydrofolate dehydrogenase;NADP+-dependent methylenetetrahydrofolate dehydrogenase;NADP-dependent methylene tetrahydrofolate dehydrogenase;5,10-methylenetetrahydrofolate:NADP+ oxidoreductase_mitochondrion (dRXN_METHYLENETHFDEHYDROG-NADP-RXN_MITOCHONDRION_r)
   NADPH + 5-10-METHENYL-THF-GLU-N -> NADP+ + METHYLENE-THF-GLU-N  (mitochondrion)
   Genes: KAI7845206.1

10. serine hydroxymethyltransferase;5,10-methylenetetrahydrofolate:glycine hydroxymethyltransferase (dRXN_GLYOHMETRANS-RXN_MITOCHONDRION_r)
   glycine + H2O + METHYLENE-THF-GLU-N -> THF-GLU-N + L-serine  (mitochondrion)
   Genes: (KAI7836287.1 and KAI7846072.1) or KAI7844416.1